Photosynthesis > photophosphorylation > photosystem II > assembly > HCF244-OHP assembly factor complex > component OHP2
Physcomitrium patens, MapMan bin assignment (PLAZA 5.0)

Identifier: 1.1.1.3.7.3
Parent bin: Photosynthesis > photophosphorylation > photosystem II > assembly > HCF244-OHP assembly factor complex

Genes assigned to this bin (2):
- Pp3c1_8300
- LOC112278943 (light-harvesting complex-like protein OHP2, chloroplastic)
